Biotin metabolism - Mycoavidus cysteinexigens
KEGG pathway mcys00780
Organism: Mycoavidus cysteinexigens (Prokaryotes > Bacteria > Betaproteobacteria > Mycoavidus)
The steps and any description are KEGG's general ones. This genome's genes are matched to them by orthology.
Class: Metabolism > Metabolism of cofactors and vitamins

Biotin (vitamin H or vitamin B7) is the essential cofactor of biotin-dependent carboxylases, such as pyruvate carboxylase and acetyl-CoA carboxylase. Mammals cannot synthesize biotin, while in bacteria, fungi, and plants it is synthesized from pimelate thioester through different pathways. In E. coli and many organisms, pimelate thioester is derived from malonyl-ACP. The pathway starts with the methylation to malonyl-ACP methyl ester, followed by the fatty acid chain elongation cycle to form pimeloyl-ACP methyl ester, which is then demethylated to form pimeloyl-ACP. Pimeloyl-ACP is converted to biotin through the final four steps in the biotin bicyclic ring assembly, which are conserved among biotin-producing organisms. In B. subtilis, biotin is derived from pimeloyl-ACP formed by oxidative cleavage of long-chain acyl-ACPs. Some bacteria synthesize biotin from pimeloyl-CoA derived from pimelate. Biotin is covalently attached to biotin-dependent carboxylase by biotin protein ligase, also known as holocarboxylase synthase in mammals, to form an active holocarboxylase. After degradation of the biotinylated carboxylase into biocytin, it is further degraded by biotinidase to release free biotin, which is recycled in holocarboxylase synthesis. Biotin is catabolized by beta-oxidation of the valeric acid side chain or oxidation of sulfur in the heterocyclic ring.

Biotin biosynthesis, pimeloyl-ACP/CoA => biotin (module M00123, complete in this genome):
Step 1: Pimeloyl-[acyl-carrier protein] => 8-Amino-7-oxononanoate. Pimeloyl-[acyl-carrier protein] + L-Alanine <=> 8-Amino-7-oxononanoate + Acyl-carrier protein + CO2 (R10124, EC 2.3.1.47). Catalysed by 8-amino-7-oxononanoate synthase: MCB1EB_0050.
Step 2: New starting compound: Pimeloyl-CoA => 8-Amino-7-oxononanoate. Pimeloyl-CoA + L-Alanine <=> 8-Amino-7-oxononanoate + CoA + CO2 (R03210, EC 2.3.1.47). Catalysed by 8-amino-7-oxononanoate synthase: MCB1EB_0050.
Step 3: 8-Amino-7-oxononanoate => 7,8-Diaminononanoate. S-Adenosyl-L-methionine + 8-Amino-7-oxononanoate <=> S-Adenosyl-4-methylthio-2-oxobutanoate + 7,8-Diaminononanoate (R03231, EC 2.6.1.62). Catalysed by adenosylmethionine---8-amino-7-oxononanoate aminotransferase: MCB1EB_0051.
Step 4: 7,8-Diaminononanoate => Dethiobiotin. ATP + 7,8-Diaminononanoate + CO2 <=> ADP + Orthophosphate + Dethiobiotin (R03182, EC 6.3.3.3). Catalysed by dethiobiotin synthetase: MCB1EB_0049.
Step 5: Dethiobiotin => Biotin. Dethiobiotin + Sulfur donor + 2 S-Adenosyl-L-methionine + 2 e- + 2 H+ <=> Biotin + 2 L-Methionine + 2 5'-Deoxyadenosine (R01078, EC 2.8.1.6). Catalysed by biotin synthase: MCB1EB_0048.

Pimeloyl-ACP biosynthesis, BioC-BioH pathway, malonyl-ACP => pimeloyl-ACP (module M00572, partly present):
Step 1: Malonyl-[acyl-carrier protein] => Malonyl-[acp] methyl ester. S-Adenosyl-L-methionine + Malonyl-[acyl-carrier protein] <=> S-Adenosyl-L-homocysteine + Malonyl-[acp] methyl ester (R09543, EC 2.1.1.197). Catalysed by malonyl-CoA O-methyltransferase: MCB1EB_2133.
Step 2: Malonyl-[acp] methyl ester => 3-Ketoglutaryl-[acp] methyl ester. Malonyl-[acp] methyl ester + Malonyl-[acyl-carrier protein] <=> 3-Ketoglutaryl-[acp] methyl ester + CO2 + Acyl-carrier protein (R10115, EC 2.3.1.179, 2.3.1.41). Catalysed by 3-oxoacyl-[acyl-carrier-protein] synthase I: MCB1EB_1190; 3-oxoacyl-[acyl-carrier-protein] synthase II: MCB1EB_0640.
Step 3: 3-Ketoglutaryl-[acp] methyl ester => 3-Hydroxyglutaryl-[acp] methyl ester. 3-Ketoglutaryl-[acp] methyl ester + NADPH + H+ <=> 3-Hydroxyglutaryl-[acp] methyl ester + NADP+ (R10116, EC 1.1.1.100). Catalysed by 3-oxoacyl-[acyl-carrier protein] reductase: MCB1EB_1192, MCB1EB_0638.
Step 4: 3-Hydroxyglutaryl-[acp] methyl ester => Enoylglutaryl-[acp] methyl ester. 3-Hydroxyglutaryl-[acp] methyl ester <=> Enoylglutaryl-[acp] methyl ester + H2O (R10117, EC 4.2.1.59). Catalysed by 3-hydroxyacyl-[acyl-carrier-protein] dehydratase: MCB1EB_0860.
Step 5: Enoylglutaryl-[acp] methyl ester => Glutaryl-[acp] methyl ester. Enoylglutaryl-[acp] methyl ester + NADPH + H+ <=> Glutaryl-[acp] methyl ester + NADP+ (R10118, EC 1.3.1.10). Catalysed by enoyl-[acyl-carrier protein] reductase I: MCB1EB_1241.
Step 6: Glutaryl-[acp] methyl ester => 3-Ketopimeloyl-[acp] methyl ester. Glutaryl-[acp] methyl ester + Malonyl-[acyl-carrier protein] <=> 3-Ketopimeloyl-[acp] methyl ester + CO2 + Acyl-carrier protein (R10119, EC 2.3.1.179, 2.3.1.41). Catalysed by 3-oxoacyl-[acyl-carrier-protein] synthase I: MCB1EB_1190; 3-oxoacyl-[acyl-carrier-protein] synthase II: MCB1EB_0640.
Step 7: 3-Ketopimeloyl-[acp] methyl ester => 3-Hydroxypimeloyl-[acp] methyl ester. 3-Ketopimeloyl-[acp] methyl ester + NADPH + H+ <=> 3-Hydroxypimeloyl-[acp] methyl ester + NADP+ (R10120, EC 1.1.1.100). Catalysed by 3-oxoacyl-[acyl-carrier protein] reductase: MCB1EB_1192, MCB1EB_0638.
Step 8: 3-Hydroxypimeloyl-[acp] methyl ester => Enoylpimeloyl-[acp] methyl ester. 3-Hydroxypimeloyl-[acp] methyl ester <=> Enoylpimeloyl-[acp] methyl ester + H2O (R10121, EC 4.2.1.59). Catalysed by 3-hydroxyacyl-[acyl-carrier-protein] dehydratase: MCB1EB_0860.
Step 9: Enoylpimeloyl-[acp] methyl ester => Pimeloyl-[acyl-carrier protein] methyl ester. Enoylpimeloyl-[acp] methyl ester + NADPH + H+ <=> Pimeloyl-[acyl-carrier protein] methyl ester + NADP+ (R10122, EC 1.3.1.10). Catalysed by enoyl-[acyl-carrier protein] reductase I: MCB1EB_1241.
Step 10: Pimeloyl-[acyl-carrier protein] methyl ester => Pimeloyl-[acyl-carrier protein]. Reaction R09725. No gene is listed for this step.

Further reactions:
- 8-Amino-7-(carboxyamino)nonanoate => Dethiobiotin. 8-Amino-7-(carboxyamino)nonanoate + ATP <=> Dethiobiotin + ADP + Orthophosphate (R12934, EC 6.3.3.3). Catalysed by dethiobiotin synthetase: MCB1EB_0049.
- Biotin => Biotinyl-5'-AMP. ATP + Biotin <=> Diphosphate + Biotinyl-5'-AMP (R01074, EC 6.3.4.15). Catalysed by BirA family transcriptional regulator, biotin operon repressor / biotin---[acetyl-CoA-carboxylase] ligase: MCB1EB_2247.
- Biotinyl-5'-AMP => Holo-[carboxylase]. Biotinyl-5'-AMP + Apo-[carboxylase] <=> AMP + Holo-[carboxylase] (R05145, EC 6.3.4.15). Catalysed by BirA family transcriptional regulator, biotin operon repressor / biotin---[acetyl-CoA-carboxylase] ligase: MCB1EB_2247.

Modules complete in this genome:
- Biotin biosynthesis, pimeloyl-ACP/CoA => biotin (M00123)
